MapMan bin: DNA damage response > nucleotide excision repair (NER) > transcription-coupled nucleotide excision repair (TC-NER) > deubiquitinase (UBP12-13)
Species: Lotus japonicus
Database: MapMan bin assignment (PLAZA 5.0)
Identifier: 14.6.2.3
Parent bin: DNA damage response > nucleotide excision repair (NER) > transcription-coupled nucleotide excision repair (TC-NER)

Genes assigned to this bin (3):
- Lj6g0004316
- LjContig00564g0009059
- Lj5g0001468
